A KEGG organism pathway
Organism: Pseudomonas agarici (Prokaryotes > Bacteria > other Gammaproteobacteria > Pseudomonas)
Derived from the reference map by orthology, which does not show that the pathway is active here.
Only part of this genome's gene assignments is listed here.

## Reaction sequence 1 (genes listed for only part of it)
Step 1: Oxaloacetate + Acetyl-CoA <=> Citrate. Citrate + CoA <=> Acetyl-CoA + H2O + Oxaloacetate (R00351, EC 2.3.3.5). Catalysed by 2-methylcitrate synthase: AWM79_23200.
Step 2: Citrate <=> Isocitrate. Citrate <=> cis-Aconitate + H2O (R01325, EC 4.2.1.3). Catalysed by aconitate hydratase 2 / 2-methylisocitrate dehydratase: AWM79_22225. Then: Isocitrate <=> cis-Aconitate + H2O (R01900, EC 4.2.1.3). Catalysed by aconitate hydratase 2 / 2-methylisocitrate dehydratase: AWM79_22225. Alternatively: Citrate <=> Isocitrate (R01324, EC 4.2.1.3). Catalysed by aconitate hydratase 2 / 2-methylisocitrate dehydratase: AWM79_22225.
Step 3: Isocitrate => 2-Oxoglutarate. Reaction R01899 then R00268 or R00267 or R00709.

## Further reactions
- Enzyme N6-(dihydrolipoyl)lysine <=> Enzyme N6-(lipoyl)lysine. Enzyme N6-(dihydrolipoyl)lysine + NAD+ <=> Enzyme N6-(lipoyl)lysine + NADH + H+ (R07618, EC 1.8.1.4). Catalysed by dihydrolipoyl dehydrogenase: AWM79_14615.
- Succinyl-CoA <=> Succinate. ATP + Succinate + CoA <=> ADP + Orthophosphate + Succinyl-CoA (R00405, EC 6.2.1.5). Catalysed by succinyl-CoA synthetase beta subunit: sucC (AWM79_17880).
- Succinate <=> Fumarate. Quinone + Succinate <=> Hydroquinone + Fumarate (R02164, EC 1.3.5.1). Catalysed by succinate dehydrogenase flavoprotein subunit: sdhA (AWM79_17905); succinate dehydrogenase iron-sulfur subunit: sdhB (AWM79_17900).
- Pyruvate + Thiamin diphosphate => 2-(alpha-Hydroxyethyl)thiamine diphosphate. Pyruvate + Thiamin diphosphate <=> 2-(alpha-Hydroxyethyl)thiamine diphosphate + CO2 (R00014, EC 1.2.4.1). Catalysed by pyruvate dehydrogenase E1 component: aceE (AWM79_19900).
- 2-(alpha-Hydroxyethyl)thiamine diphosphate + Enzyme N6-(lipoyl)lysine <=> [Dihydrolipoyllysine-residue acetyltransferase] S-acetyldihydrolipoyllysine + Thiamin diphosphate (R03270, EC 1.2.4.1). Catalysed by pyruvate dehydrogenase E1 component: aceE.

The pathway described above: Citrate cycle (TCA cycle) - Pseudomonas agarici
KEGG pathway pagb00020
Class: Metabolism > Carbohydrate metabolism

The citrate cycle (TCA cycle, Krebs cycle) is an important aerobic pathway for the final steps of the oxidation of carbohydrates and fatty acids. The cycle starts with acetyl-CoA, the activated form of acetate, derived from glycolysis and pyruvate oxidation for carbohydrates and from beta oxidation of fatty acids. The two-carbon acetyl group in acetyl-CoA is transferred to the four-carbon compound of oxaloacetate to form the six-carbon compound of citrate. In a series of reactions two carbons in citrate are oxidized to CO2 and the reaction pathway supplies NADH for use in the oxidative phosphorylation and other metabolic processes. The pathway also supplies important precursor metabolites including 2-oxoglutarate. At the end of the cycle the remaining four-carbon part is transformed back to oxaloacetate. According to the genome sequence data, many organisms seem to lack genes for the full cycle, but contain genes for specific segments.

## Modules complete in this genome
- Citrate cycle, first carbon oxidation, oxaloacetate => 2-oxoglutarate (M00010)
- Citrate cycle, second carbon oxidation, 2-oxoglutarate => oxaloacetate (M00011)
- Gluconeogenesis, oxaloacetate => fructose-6P (M00003)
- Methylcitrate cycle (M00982)
